Pyridoxine 5'-phosphate biosynthesis in Phaeovibrio sulfidiphilus

Class: Cofactor biosynthesis. Proteins placed by automatic annotation (unreviewed entries).

Sub-pathway: pyridoxine 5'-phosphate from D-erythrose 4-phosphate
Step 4 of 5: 4-hydroxythreonine-4-phosphate dehydrogenase (EC 1.1.1.262). Genes: pdxA (IHV25_09580, A0A8J7CQ64)
  4-(phosphooxy)-L-threonine + NAD(+) = 3-amino-2-oxopropyl phosphate + CO2 + NADH [RHEA:32275]
Step 5 of 5: pyridoxine 5'-phosphate synthase (EC 2.6.99.2). Genes: pdxJ (IHV25_01135, A0A8J6YL13)
  3-amino-2-oxopropyl phosphate + 1-deoxy-D-xylulose 5-phosphate = pyridoxine 5'-phosphate + phosphate + 2 H2O + H(+) [RHEA:15265]
